Organism: Brachypodium distachyon
Source: MapMan bin assignment (PLAZA 5.0)

Susceptibility factor (1):
- LOC100827548 (uncharacterized LOC100827548)

Resistance factor (2):
LOC100827556, LOC100842554

MapMan bin: External stimuli response > virus > virus infection
Identifier: 26.11.3
Parent bin: External stimuli response > virus
Child terms with annotated genes: External stimuli response > virus > virus infection > susceptibility factor (EXA1) (1); External stimuli response > virus > virus infection > resistance factor (BTR1) (2)
